ecModel (Yeast-Species-GEMs, ec_Dekkera_bruxellensis_GEM): Reactions with no subsystem (part 9 of 19)
Organism: Brettanomyces bruxellensis
3295 reactions and 604 genes.

1472. leukotriene A4 hydrolase (reversible) (No1) (r_0707_REVNo1)
   leukotriene B4 + 9.6417e-10 prot_A0A3F2Y503 -> H2O + leukotriene A4  (cytoplasm)
   Genes: A0A3F2Y503_DEKBR

1473. leukotriene A4 hydrolase (No1) (r_0704No1)
   H2O [nucleus] + leukotriene A4 [nucleus] + 9.6417e-10 prot_A0A3F2Y503 [cytoplasm] -> (5S,6S)-di-HETE [nucleus]
   Genes: A0A3F2Y503_DEKBR

1474. leukotriene A4 hydrolase (reversible) (No1) (r_0704_REVNo1)
   (5S,6S)-di-HETE [nucleus] + 9.6417e-10 prot_A0A3F2Y503 [cytoplasm] -> H2O [nucleus] + leukotriene A4 [nucleus]
   Genes: A0A3F2Y503_DEKBR

1475. leukotriene A4 hydrolase (No1) (r_0706No1)
   H2O [nucleus] + leukotriene A4 [nucleus] + 9.6417e-10 prot_A0A3F2Y503 [cytoplasm] -> Delta(6)-trans,Delta(8)-cis-leukotriene B4 [nucleus]
   Genes: A0A3F2Y503_DEKBR

1476. leukotriene A4 hydrolase (reversible) (No1) (r_0706_REVNo1)
   Delta(6)-trans,Delta(8)-cis-leukotriene B4 [nucleus] + 9.6417e-10 prot_A0A3F2Y503 [cytoplasm] -> H2O [nucleus] + leukotriene A4 [nucleus]
   Genes: A0A3F2Y503_DEKBR

1477. leukotriene A4 hydrolase (No1) (r_0708No1)
   H2O [nucleus] + leukotriene A4 [nucleus] + 9.6417e-10 prot_A0A3F2Y503 [cytoplasm] -> leukotriene B4 [nucleus]
   Genes: A0A3F2Y503_DEKBR

1478. leukotriene A4 hydrolase (reversible) (No1) (r_0708_REVNo1)
   leukotriene B4 [nucleus] + 9.6417e-10 prot_A0A3F2Y503 [cytoplasm] -> H2O [nucleus] + leukotriene A4 [nucleus]
   Genes: A0A3F2Y503_DEKBR

1479. prot_A0A3F2Y506_exchange
   -> prot_A0A3F2Y506  (cytoplasm)
   Genes: A0A3F2Y506_DEKBR

1480. prot_A0A3F2Y508_exchange
   -> prot_A0A3F2Y508  (cytoplasm)
   Genes: A0A3F2Y508_DEKBR

1481. prot_A0A3F2Y520_exchange
   -> prot_A0A3F2Y520  (cytoplasm)
   Genes: A0A3F2Y520_DEKBR

1482. prot_A0A3F2Y544_exchange
   -> prot_A0A3F2Y544  (cytoplasm)
   Genes: A0A3F2Y544_DEKBR

1483. prot_A0A3F2Y549_exchange
   -> prot_A0A3F2Y549  (cytoplasm)
   Genes: A0A3F2Y549_DEKBR

1484. prot_A0A3F2Y558_exchange
   -> prot_A0A3F2Y558  (cytoplasm)
   Genes: A0A3F2Y558_DEKBR

1485. prot_A0A3F2Y564_exchange
   -> prot_A0A3F2Y564  (cytoplasm)
   Genes: A0A3F2Y564_DEKBR

1486. Triphosphate phosphohydrolase (No2) (r_4403No2)
   1.8057e-09 prot_A0A3F2Y564 + pmet_r_4403 -> diphosphate + phosphate  (cytoplasm)
   Genes: A0A3F2Y564_DEKBR

1487. prot_A0A3F2Y588_exchange
   -> prot_A0A3F2Y588  (cytoplasm)
   Genes: A0A3F2Y588_DEKBR

1488. prot_A0A3F2Y5A0_exchange
   -> prot_A0A3F2Y5A0  (cytoplasm)
   Genes: A0A3F2Y5A0_DEKBR

1489. prot_A0A3F2Y5B3_exchange
   -> prot_A0A3F2Y5B3  (cytoplasm)
   Genes: A0A3F2Y5B3_DEKBR

1490. prot_A0A3F2Y5B6_exchange
   -> prot_A0A3F2Y5B6  (cytoplasm)
   Genes: A0A3F2Y5B6_DEKBR

1491. prot_A0A3F2Y5D6_exchange
   -> prot_A0A3F2Y5D6  (cytoplasm)
   Genes: A0A3F2Y5D6_DEKBR

1492. prot_A0A3F2Y5E2_exchange
   -> prot_A0A3F2Y5E2  (cytoplasm)
   Genes: A0A3F2Y5E2_DEKBR

1493. prot_A0A3F2Y5F6_exchange
   -> prot_A0A3F2Y5F6  (cytoplasm)
   Genes: A0A3F2Y5F6_DEKBR

1494. prot_A0A3F2Y5H0_exchange
   -> prot_A0A3F2Y5H0  (cytoplasm)
   Genes: A0A3F2Y5H0_DEKBR

1495. prot_A0A3F2Y5I7_exchange
   -> prot_A0A3F2Y5I7  (cytoplasm)
   Genes: A0A3F2Y5I7_DEKBR

1496. prot_A0A3F2Y5K2_exchange
   -> prot_A0A3F2Y5K2  (cytoplasm)
   Genes: A0A3F2Y5K2_DEKBR

1497. prot_A0A3F2Y5M0_exchange
   -> prot_A0A3F2Y5M0  (cytoplasm)
   Genes: A0A3F2Y5M0_DEKBR

1498. prot_A0A3F2Y5Q6_exchange
   -> prot_A0A3F2Y5Q6  (cytoplasm)
   Genes: A0A3F2Y5Q6_DEKBR

1499. prot_A0A3F2Y5R0_exchange
   -> prot_A0A3F2Y5R0  (cytoplasm)
   Genes: A0A3F2Y5R0_DEKBR

1500. prot_A0A3F2Y5R6_exchange
   -> prot_A0A3F2Y5R6  (cytoplasm)
   Genes: A0A3F2Y5R6_DEKBR

1501. prot_A0A3F2Y5R9_exchange
   -> prot_A0A3F2Y5R9  (cytoplasm)
   Genes: A0A3F2Y5R9_DEKBR

1502. prot_A0A3F2Y5S9_exchange
   -> prot_A0A3F2Y5S9  (cytoplasm)
   Genes: A0A3F2Y5S9_DEKBR

1503. prot_A0A3F2Y5U3_exchange
   -> prot_A0A3F2Y5U3  (cytoplasm)
   Genes: A0A3F2Y5U3_DEKBR

1504. prot_A0A3F2Y5V1_exchange
   -> prot_A0A3F2Y5V1  (cytoplasm)
   Genes: CAR2 [A0A3F2Y5V1_DEKBR]

1505. prot_A0A3F2Y5V4_exchange
   -> prot_A0A3F2Y5V4  (cytoplasm)
   Genes: A0A3F2Y5V4_DEKBR

1506. prot_A0A3F2Y5Y1_exchange
   -> prot_A0A3F2Y5Y1  (cytoplasm)
   Genes: A0A3F2Y5Y1_DEKBR

1507. prot_A0A3F2Y625_exchange
   -> prot_A0A3F2Y625  (cytoplasm)
   Genes: A0A3F2Y625_DEKBR

1508. prot_A0A3F2Y6B9_exchange
   -> prot_A0A3F2Y6B9  (cytoplasm)
   Genes: A0A3F2Y6B9_DEKBR

1509. prot_A0A3F2Y6C7_exchange
   -> prot_A0A3F2Y6C7  (cytoplasm)
   Genes: A0A3F2Y6C7_DEKBR

1510. prot_A0A3F2Y6D2_exchange
   -> prot_A0A3F2Y6D2  (cytoplasm)
   Genes: A0A3F2Y6D2_DEKBR

1511. prot_A0A3F2Y6E2_exchange
   -> prot_A0A3F2Y6E2  (cytoplasm)
   Genes: A0A3F2Y6E2_DEKBR

1512. prot_A0A3F2Y6J9_exchange
   -> prot_A0A3F2Y6J9  (cytoplasm)
   Genes: A0A3F2Y6J9_DEKBR

1513. prot_A0A3F2Y6K5_exchange
   -> prot_A0A3F2Y6K5  (cytoplasm)
   Genes: A0A3F2Y6K5_DEKBR

1514. prot_A0A3F2Y6L2_exchange
   -> prot_A0A3F2Y6L2  (cytoplasm)
   Genes: A0A3F2Y6L2_DEKBR

1515. prot_A0A3F2Y6P3_exchange
   -> prot_A0A3F2Y6P3  (cytoplasm)
   Genes: A0A3F2Y6P3_DEKBR

1516. prot_A0A3F2Y6Q2_exchange
   -> prot_A0A3F2Y6Q2  (cytoplasm)
   Genes: A0A3F2Y6Q2_DEKBR

1517. prot_A0A3F2Y6Q5_exchange
   -> prot_A0A3F2Y6Q5  (cytoplasm)
   Genes: A0A3F2Y6Q5_DEKBR

1518. prot_A0A3F2Y6R5_exchange
   -> prot_A0A3F2Y6R5  (cytoplasm)
   Genes: A0A3F2Y6R5_DEKBR

1519. prot_A0A3F2Y6V6_exchange
   -> prot_A0A3F2Y6V6  (cytoplasm)
   Genes: A0A3F2Y6V6_DEKBR

1520. prot_A0A3F2Y6V8_exchange
   -> prot_A0A3F2Y6V8  (cytoplasm)
   Genes: A0A3F2Y6V8_DEKBR

1521. prot_A0A3F2Y705_exchange
   -> prot_A0A3F2Y705  (cytoplasm)
   Genes: A0A3F2Y705_DEKBR

1522. prot_A0A3F2Y710_exchange
   -> prot_A0A3F2Y710  (cytoplasm)
   Genes: A0A3F2Y710_DEKBR

1523. prot_A0A3F2Y712_exchange
   -> prot_A0A3F2Y712  (cytoplasm)
   Genes: A0A3F2Y712_DEKBR

1524. prot_A0A3F2Y719_exchange
   -> prot_A0A3F2Y719  (cytoplasm)
   Genes: A0A3F2Y719_DEKBR

1525. prot_A0A3F2Y730_exchange
   -> prot_A0A3F2Y730  (cytoplasm)
   Genes: A0A3F2Y730_DEKBR

1526. prot_A0A3F2Y746_exchange
   -> prot_A0A3F2Y746  (cytoplasm)
   Genes: A0A3F2Y746_DEKBR

1527. prot_A0A3F2Y747_exchange
   -> prot_A0A3F2Y747  (cytoplasm)
   Genes: A0A3F2Y747_DEKBR

1528. prot_A0A3F2Y760_exchange
   -> prot_A0A3F2Y760  (cytoplasm)
   Genes: A0A3F2Y760_DEKBR

1529. prot_A0A3F2Y787_exchange
   -> prot_A0A3F2Y787  (cytoplasm)
   Genes: ATP3 [A0A3F2Y787_DEKBR]

1530. prot_A0A3F2Y7B1_exchange
   -> prot_A0A3F2Y7B1  (cytoplasm)
   Genes: A0A3F2Y7B1_DEKBR

1531. prot_A0A3F2Y7C0_exchange
   -> prot_A0A3F2Y7C0  (cytoplasm)
   Genes: A0A3F2Y7C0_DEKBR

1532. prot_A0A3F2Y7C2_exchange
   -> prot_A0A3F2Y7C2  (cytoplasm)
   Genes: A0A3F2Y7C2_DEKBR

1533. prot_A0A3F2Y7C5_exchange
   -> prot_A0A3F2Y7C5  (cytoplasm)
   Genes: A0A3F2Y7C5_DEKBR

1534. prot_A0A3F2Y7D9_exchange
   -> prot_A0A3F2Y7D9  (cytoplasm)
   Genes: A0A3F2Y7D9_DEKBR

1535. Triphosphate phosphohydrolase (No1) (r_4403No1)
   1.8057e-09 prot_A0A3F2Y7D9 + pmet_r_4403 -> diphosphate + phosphate  (cytoplasm)
   Genes: A0A3F2Y7D9_DEKBR

1536. prot_A0A3F2Y7F7_exchange
   -> prot_A0A3F2Y7F7  (cytoplasm)
   Genes: A0A3F2Y7F7_DEKBR

1537. prot_A0A3F2Y7F9_exchange
   -> prot_A0A3F2Y7F9  (cytoplasm)
   Genes: TPI1 [A0A3F2Y7F9_DEKBR]

1538. prot_A0A3F2Y7H1_exchange
   -> prot_A0A3F2Y7H1  (cytoplasm)
   Genes: A0A3F2Y7H1_DEKBR

1539. prot_A0A3F2Y7K4_exchange
   -> prot_A0A3F2Y7K4  (cytoplasm)
   Genes: A0A3F2Y7K4_DEKBR

1540. prot_A0A3F2Y7N4_exchange
   -> prot_A0A3F2Y7N4  (cytoplasm)
   Genes: A0A3F2Y7N4_DEKBR

1541. prot_A0A3F2Y7P5_exchange
   -> prot_A0A3F2Y7P5  (cytoplasm)
   Genes: A0A3F2Y7P5_DEKBR

1542. prot_A0A3F2Y7Q2_exchange
   -> prot_A0A3F2Y7Q2  (cytoplasm)
   Genes: A0A3F2Y7Q2_DEKBR

1543. prot_A0A3F2Y7R2_exchange
   -> prot_A0A3F2Y7R2  (cytoplasm)
   Genes: A0A3F2Y7R2_DEKBR

1544. prot_A0A3F2Y7R7_exchange
   -> prot_A0A3F2Y7R7  (cytoplasm)
   Genes: A0A3F2Y7R7_DEKBR

1545. prot_A0A3F2Y7T9_exchange
   -> prot_A0A3F2Y7T9  (cytoplasm)
   Genes: A0A3F2Y7T9_DEKBR

1546. prot_A0A3F2Y807_exchange
   -> prot_A0A3F2Y807  (cytoplasm)
   Genes: A0A3F2Y807_DEKBR

1547. prot_A0A3F2Y810_exchange
   -> prot_A0A3F2Y810  (cytoplasm)
   Genes: A0A3F2Y810_DEKBR

1548. prot_A0A3F2Y857_exchange
   -> prot_A0A3F2Y857  (cytoplasm)
   Genes: A0A3F2Y857_DEKBR

1549. prot_A0A3F2Y877_exchange
   -> prot_A0A3F2Y877  (cytoplasm)
   Genes: A0A3F2Y877_DEKBR

1550. prot_A0A3F2Y878_exchange
   -> prot_A0A3F2Y878  (cytoplasm)
   Genes: A0A3F2Y878_DEKBR

1551. prot_A0A3F2Y880_exchange
   -> prot_A0A3F2Y880  (cytoplasm)
   Genes: A0A3F2Y880_DEKBR

1552. prot_A0A3F2Y8B1_exchange
   -> prot_A0A3F2Y8B1  (cytoplasm)
   Genes: A0A3F2Y8B1_DEKBR

1553. prot_A0A3F2Y8B6_exchange
   -> prot_A0A3F2Y8B6  (cytoplasm)
   Genes: A0A3F2Y8B6_DEKBR

1554. ATP:D-Gluconate 6-phosphotransferase (No1) (r_4232No1)
   ATP + D-gluconate + 2.924e-05 prot_A0A3F2Y8B6 -> 6-phospho-D-gluconate + ADP + H+  (cytoplasm)
   Genes: A0A3F2Y8B6_DEKBR

1555. ATP:D-Gluconate 6-phosphotransferase (r_4566), EC 2.7.1.12
   6-phospho-D-gluconate + ADP + H+ -> ATP + D-gluconate  (cytoplasm)
   Note: NOTES: metabolites observed in metabolomics data (PR #156)

1556. 6-phosphogluconate phosphatase (r_4567), EC 3.1.3.-, 3.1.3.2, 3.1.3.29
   6-phospho-D-gluconate -> phosphate + D-gluconate  (cytoplasm)
   Note: NOTES: metabolites observed in metabolomics data (PR #156)

1557. 6-Phospho-D-gluconate transport in/out via proton symport (reversible) (r_4458_REV)
   6-phospho-D-gluconate [cytoplasm] + H+ [cytoplasm] -> H+ [extracellular] + 6-phospho-D-gluconate [extracellular]
   Note: NOTES: added after the Biolog update (PR #149); seed:rxn05482;6-phospho-D-gluconate_P Source

1558. 6-Phospho-D-gluconate transport in/out via proton symport (r_4458)
   H+ [extracellular] + 6-phospho-D-gluconate [extracellular] -> 6-phospho-D-gluconate [cytoplasm] + H+ [cytoplasm]
   Note: NOTES: added after the Biolog update (PR #149); seed:rxn05482;6-phospho-D-gluconate_P Source

1559. prot_A0A3F2Y8G2_exchange
   -> prot_A0A3F2Y8G2  (cytoplasm)
   Genes: A0A3F2Y8G2_DEKBR

1560. prot_A0A3F2Y8I2_exchange
   -> prot_A0A3F2Y8I2  (cytoplasm)
   Genes: A0A3F2Y8I2_DEKBR

1561. prot_A0A3F2Y8I8_exchange
   -> prot_A0A3F2Y8I8  (cytoplasm)
   Genes: A0A3F2Y8I8_DEKBR

1562. prot_A0A3F2Y8J1_exchange
   -> prot_A0A3F2Y8J1  (cytoplasm)
   Genes: A0A3F2Y8J1_DEKBR

1563. prot_A0A3F2Y8Q3_exchange
   -> prot_A0A3F2Y8Q3  (cytoplasm)
   Genes: A0A3F2Y8Q3_DEKBR

1564. prot_A0A3F2Y8S2_exchange
   -> prot_A0A3F2Y8S2  (cytoplasm)
   Genes: A0A3F2Y8S2_DEKBR

1565. prot_A0A3F2Y8T2_exchange
   -> prot_A0A3F2Y8T2  (cytoplasm)
   Genes: A0A3F2Y8T2_DEKBR

1566. prot_A0A3F2Y8T5_exchange
   -> prot_A0A3F2Y8T5  (cytoplasm)
   Genes: A0A3F2Y8T5_DEKBR

1567. prot_A0A3F2Y8U3_exchange
   -> prot_A0A3F2Y8U3  (cytoplasm)
   Genes: A0A3F2Y8U3_DEKBR

1568. 3-Hydroxy-2-methylpropanoyl-CoA hydrolase (No1) (r_4223No1)
   H2O [mitochondrion] + 3-hydroxy-2-methylpropanoyl-CoA [mitochondrion] + 1.0443e-06 prot_A0A3F2Y8U3 [cytoplasm] -> CoA [mitochondrion] + H+ [mitochondrion] + 3-hydroxy-2-methylpropanoate [mitochondrion]
   Genes: A0A3F2Y8U3_DEKBR

1569. 3-Hydroxy-2-methylpropanoyl-CoA hydrolase (reversible) (No1) (r_4223_REVNo1)
   CoA [mitochondrion] + H+ [mitochondrion] + 3-hydroxy-2-methylpropanoate [mitochondrion] + 1.0443e-06 prot_A0A3F2Y8U3 [cytoplasm] -> H2O [mitochondrion] + 3-hydroxy-2-methylpropanoyl-CoA [mitochondrion]
   Genes: A0A3F2Y8U3_DEKBR

1570. prot_A0A3F2Y8U7_exchange
   -> prot_A0A3F2Y8U7  (cytoplasm)
   Genes: A0A3F2Y8U7_DEKBR

1571. prot_A0A3F2Y8X6_exchange
   -> prot_A0A3F2Y8X6  (cytoplasm)
   Genes: A0A3F2Y8X6_DEKBR

1572. prot_A0A3F2Y8Z5_exchange
   -> prot_A0A3F2Y8Z5  (cytoplasm)
   Genes: A0A3F2Y8Z5_DEKBR

1573. prot_A0A3F2Y913_exchange
   -> prot_A0A3F2Y913  (cytoplasm)
   Genes: A0A3F2Y913_DEKBR

1574. prot_A0A3F2Y924_exchange
   -> prot_A0A3F2Y924  (cytoplasm)
   Genes: A0A3F2Y924_DEKBR

1575. prot_A0A3F2Y948_exchange
   -> prot_A0A3F2Y948  (cytoplasm)
   Genes: A0A3F2Y948_DEKBR

1576. prot_A0A3F2Y972_exchange
   -> prot_A0A3F2Y972  (cytoplasm)
   Genes: A0A3F2Y972_DEKBR

1577. prot_A0A3F2Y973_exchange
   -> prot_A0A3F2Y973  (cytoplasm)
   Genes: A0A3F2Y973_DEKBR

1578. prot_A0A3F2Y990_exchange
   -> prot_A0A3F2Y990  (cytoplasm)
   Genes: A0A3F2Y990_DEKBR

1579. prot_A0A3F2Y993_exchange
   -> prot_A0A3F2Y993  (cytoplasm)
   Genes: A0A3F2Y993_DEKBR

1580. prot_A0A3F2Y9B6_exchange
   -> prot_A0A3F2Y9B6  (cytoplasm)
   Genes: A0A3F2Y9B6_DEKBR

1581. prot_A0A3F2Y9C9_exchange
   -> prot_A0A3F2Y9C9  (cytoplasm)
   Genes: A0A3F2Y9C9_DEKBR

1582. prot_A0A3F2Y9F5_exchange
   -> prot_A0A3F2Y9F5  (cytoplasm)
   Genes: A0A3F2Y9F5_DEKBR

1583. superoxide:superoxide oxidoreductase (No1) (r_4190No1)
   2 H+ [mitochondrion] + 2 superoxide [mitochondrion] + 2.7778e-09 prot_A0A3F2Y9F5 [cytoplasm] -> hydrogen peroxide [mitochondrion] + oxygen [mitochondrion]
   Genes: A0A3F2Y9F5_DEKBR

1584. superoxide:superoxide oxidoreductase (reversible) (No1) (r_4190_REVNo1)
   hydrogen peroxide [mitochondrion] + oxygen [mitochondrion] + 2.7778e-09 prot_A0A3F2Y9F5 [cytoplasm] -> 2 H+ [mitochondrion] + 2 superoxide [mitochondrion]
   Genes: A0A3F2Y9F5_DEKBR

1585. prot_A0A3F2Y9F7_exchange
   -> prot_A0A3F2Y9F7  (cytoplasm)
   Genes: A0A3F2Y9F7_DEKBR

1586. phosphatidyl-L-serine (1-16:0, 2-16:1) transport, ER membrane-Golgi membrane (No2) (r_3813No2)
   pmet_r_3813 [endoplasmic reticulum membrane] + 3.5162e-11 prot_A0A3F2Y9F7 [cytoplasm] -> phosphatidyl-L-serine (1-16:0, 2-16:1) [Golgi membrane]
   Genes: A0A3F2Y9F7_DEKBR

1587. phosphatidyl-L-serine (1-16:0, 2-16:1) transport, ER membrane-Golgi membrane (reversible) (arm) (arm_r_3813_REV)
   phosphatidyl-L-serine (1-16:0, 2-16:1) -> pmet_r_3813_REV  (Golgi membrane)
   Genes: A0A3F2Y9U2_DEKBR or A0A3F2Y9F7_DEKBR

1588. phosphatidyl-L-serine (1-16:0, 2-16:1) transport, ER membrane-Golgi membrane (reversible) (No1) (r_3813_REVNo1)
   3.5162e-11 prot_A0A3F2Y9U2 [cytoplasm] + pmet_r_3813_REV [Golgi membrane] -> phosphatidyl-L-serine (1-16:0, 2-16:1) [endoplasmic reticulum membrane]
   Genes: A0A3F2Y9U2_DEKBR

1589. phosphatidyl-L-serine (1-16:0, 2-16:1) [endoplasmic reticulum membrane] SLIME rxn (r_3979)
   phosphatidyl-L-serine (1-16:0, 2-16:1) [endoplasmic reticulum membrane] -> 0.733964 phosphatidyl-L-serine backbone [endoplasmic reticulum membrane] + 0.256429 C16:0 chain [cytoplasm] + 0.254413 C16:1 chain [cytoplasm]
   Note: NOTES: pseudo-reaction part of the SLIMEr formalism (PR #112); units in mg/gDWh

1590. phosphatidyl-L-serine transport, ER membrane-cytoplasm (r_3987)
   phosphatidyl-L-serine backbone [endoplasmic reticulum membrane] -> phosphatidyl-L-serine backbone [cytoplasm]
   Note: NOTES: pseudo-reaction part of the SLIMEr formalism (PR #112); units in mg/gDWh

1591. phosphatidyl-L-serine transport, ER membrane-cytoplasm (reversible) (r_3987_REV)
   phosphatidyl-L-serine backbone [cytoplasm] -> phosphatidyl-L-serine backbone [endoplasmic reticulum membrane]
   Note: NOTES: pseudo-reaction part of the SLIMEr formalism (PR #112); units in mg/gDWh

1592. phosphatidyl-L-serine (1-16:0, 2-16:1) transport, ER membrane-mitochondrial membrane (r_3765)
   phosphatidyl-L-serine (1-16:0, 2-16:1) [endoplasmic reticulum membrane] -> phosphatidyl-L-serine (1-16:0, 2-16:1) [mitochondrial membrane]

1593. phosphatidyl-L-serine (1-16:0, 2-16:1) transport, ER membrane-mitochondrial membrane (reversible) (r_3765_REV)
   phosphatidyl-L-serine (1-16:0, 2-16:1) [mitochondrial membrane] -> phosphatidyl-L-serine (1-16:0, 2-16:1) [endoplasmic reticulum membrane]

1594. phosphatidyl-L-serine (1-16:0, 2-16:1) transport, ER membrane-vacuolar membrane (r_3845)
   phosphatidyl-L-serine (1-16:0, 2-16:1) [endoplasmic reticulum membrane] -> phosphatidyl-L-serine (1-16:0, 2-16:1) [vacuolar membrane]

1595. phosphatidyl-L-serine (1-16:0, 2-16:1) transport, ER membrane-vacuolar membrane (reversible) (r_3845_REV)
   phosphatidyl-L-serine (1-16:0, 2-16:1) [vacuolar membrane] -> phosphatidyl-L-serine (1-16:0, 2-16:1) [endoplasmic reticulum membrane]

1596. phosphatidyl-L-serine (1-16:0, 2-16:1) transport, ER membrane-Golgi membrane (arm) (arm_r_3813)
   phosphatidyl-L-serine (1-16:0, 2-16:1) -> pmet_r_3813  (endoplasmic reticulum membrane)
   Genes: A0A3F2Y9U2_DEKBR or A0A3F2Y9F7_DEKBR

1597. phosphatidyl-L-serine (1-16:0, 2-16:1) transport, ER membrane-Golgi membrane (No1) (r_3813No1)
   pmet_r_3813 [endoplasmic reticulum membrane] + 3.5162e-11 prot_A0A3F2Y9U2 [cytoplasm] -> phosphatidyl-L-serine (1-16:0, 2-16:1) [Golgi membrane]
   Genes: A0A3F2Y9U2_DEKBR

1598. phosphatidyl-L-serine (1-16:0, 2-16:1) transport, ER membrane-cell envelope (No1) (r_3893No1)
   phosphatidyl-L-serine (1-16:0, 2-16:1) [endoplasmic reticulum membrane] + 3.5162e-11 prot_A0A3F2Y9U2 [cytoplasm] -> phosphatidyl-L-serine (1-16:0, 2-16:1) [cell envelope]
   Genes: A0A3F2Y9U2_DEKBR

1599. phosphatidyl-L-serine (1-16:0, 2-16:1) transport, ER membrane-cell envelope (reversible) (No1) (r_3893_REVNo1)
   phosphatidyl-L-serine (1-16:0, 2-16:1) [cell envelope] + 3.5162e-11 prot_A0A3F2Y9U2 [cytoplasm] -> phosphatidyl-L-serine (1-16:0, 2-16:1) [endoplasmic reticulum membrane]
   Genes: A0A3F2Y9U2_DEKBR

1600. phosphatidyl-L-serine (1-16:0, 2-16:1) transport, ER membrane-Golgi membrane (reversible) (No2) (r_3813_REVNo2)
   3.5162e-11 prot_A0A3F2Y9F7 [cytoplasm] + pmet_r_3813_REV [Golgi membrane] -> phosphatidyl-L-serine (1-16:0, 2-16:1) [endoplasmic reticulum membrane]
   Genes: A0A3F2Y9F7_DEKBR

1601. phosphatidyl-L-serine (1-16:1, 2-16:1) transport, ER membrane-Golgi membrane (No2) (r_3814No2)
   3.5162e-11 prot_A0A3F2Y9F7 [cytoplasm] + pmet_r_3814 [endoplasmic reticulum membrane] -> phosphatidyl-L-serine (1-16:1, 2-16:1) [Golgi membrane]
   Genes: A0A3F2Y9F7_DEKBR

1602. phosphatidyl-L-serine (1-16:1, 2-16:1) transport, ER membrane-Golgi membrane (reversible) (arm) (arm_r_3814_REV)
   phosphatidyl-L-serine (1-16:1, 2-16:1) -> pmet_r_3814_REV  (Golgi membrane)
   Genes: A0A3F2Y9U2_DEKBR or A0A3F2Y9F7_DEKBR

1603. phosphatidyl-L-serine (1-16:1, 2-16:1) transport, ER membrane-Golgi membrane (reversible) (No1) (r_3814_REVNo1)
   3.5162e-11 prot_A0A3F2Y9U2 [cytoplasm] + pmet_r_3814_REV [Golgi membrane] -> phosphatidyl-L-serine (1-16:1, 2-16:1) [endoplasmic reticulum membrane]
   Genes: A0A3F2Y9U2_DEKBR

1604. phosphatidyl-L-serine (1-16:1, 2-16:1) [endoplasmic reticulum membrane] SLIME rxn (r_3980)
   phosphatidyl-L-serine (1-16:1, 2-16:1) [endoplasmic reticulum membrane] -> 0.731948 phosphatidyl-L-serine backbone [endoplasmic reticulum membrane] + 0.508826 C16:1 chain [cytoplasm]
   Note: NOTES: pseudo-reaction part of the SLIMEr formalism (PR #112); units in mg/gDWh

1605. phosphatidyl-L-serine (1-16:1, 2-16:1) transport, ER membrane-mitochondrial membrane (r_3766)
   phosphatidyl-L-serine (1-16:1, 2-16:1) [endoplasmic reticulum membrane] -> phosphatidyl-L-serine (1-16:1, 2-16:1) [mitochondrial membrane]

1606. phosphatidyl-L-serine (1-16:1, 2-16:1) transport, ER membrane-mitochondrial membrane (reversible) (r_3766_REV)
   phosphatidyl-L-serine (1-16:1, 2-16:1) [mitochondrial membrane] -> phosphatidyl-L-serine (1-16:1, 2-16:1) [endoplasmic reticulum membrane]

1607. phosphatidyl-L-serine (1-16:1, 2-16:1) transport, ER membrane-vacuolar membrane (r_3846)
   phosphatidyl-L-serine (1-16:1, 2-16:1) [endoplasmic reticulum membrane] -> phosphatidyl-L-serine (1-16:1, 2-16:1) [vacuolar membrane]

1608. phosphatidyl-L-serine (1-16:1, 2-16:1) transport, ER membrane-vacuolar membrane (reversible) (r_3846_REV)
   phosphatidyl-L-serine (1-16:1, 2-16:1) [vacuolar membrane] -> phosphatidyl-L-serine (1-16:1, 2-16:1) [endoplasmic reticulum membrane]

1609. phosphatidyl-L-serine (1-16:1, 2-16:1) transport, ER membrane-Golgi membrane (arm) (arm_r_3814)
   phosphatidyl-L-serine (1-16:1, 2-16:1) -> pmet_r_3814  (endoplasmic reticulum membrane)
   Genes: A0A3F2Y9U2_DEKBR or A0A3F2Y9F7_DEKBR

1610. phosphatidyl-L-serine (1-16:1, 2-16:1) transport, ER membrane-Golgi membrane (No1) (r_3814No1)
   3.5162e-11 prot_A0A3F2Y9U2 [cytoplasm] + pmet_r_3814 [endoplasmic reticulum membrane] -> phosphatidyl-L-serine (1-16:1, 2-16:1) [Golgi membrane]
   Genes: A0A3F2Y9U2_DEKBR

1611. phosphatidyl-L-serine (1-16:1, 2-16:1) transport, ER membrane-cell envelope (No1) (r_3894No1)
   phosphatidyl-L-serine (1-16:1, 2-16:1) [endoplasmic reticulum membrane] + 3.5162e-11 prot_A0A3F2Y9U2 [cytoplasm] -> phosphatidyl-L-serine (1-16:1, 2-16:1) [cell envelope]
   Genes: A0A3F2Y9U2_DEKBR

1612. phosphatidyl-L-serine (1-16:1, 2-16:1) transport, ER membrane-cell envelope (reversible) (No1) (r_3894_REVNo1)
   phosphatidyl-L-serine (1-16:1, 2-16:1) [cell envelope] + 3.5162e-11 prot_A0A3F2Y9U2 [cytoplasm] -> phosphatidyl-L-serine (1-16:1, 2-16:1) [endoplasmic reticulum membrane]
   Genes: A0A3F2Y9U2_DEKBR

1613. phosphatidyl-L-serine (1-16:1, 2-16:1) transport, ER membrane-Golgi membrane (reversible) (No2) (r_3814_REVNo2)
   3.5162e-11 prot_A0A3F2Y9F7 [cytoplasm] + pmet_r_3814_REV [Golgi membrane] -> phosphatidyl-L-serine (1-16:1, 2-16:1) [endoplasmic reticulum membrane]
   Genes: A0A3F2Y9F7_DEKBR

1614. phosphatidyl-L-serine (1-18:0, 2-16:1) transport, ER membrane-Golgi membrane (No2) (r_3815No2)
   3.5162e-11 prot_A0A3F2Y9F7 [cytoplasm] + pmet_r_3815 [endoplasmic reticulum membrane] -> phosphatidyl-L-serine (1-18:0, 2-16:1) [Golgi membrane]
   Genes: A0A3F2Y9F7_DEKBR

1615. phosphatidyl-L-serine (1-18:0, 2-16:1) transport, ER membrane-Golgi membrane (reversible) (arm) (arm_r_3815_REV)
   phosphatidyl-L-serine (1-18:0, 2-16:1) -> pmet_r_3815_REV  (Golgi membrane)
   Genes: A0A3F2Y9U2_DEKBR or A0A3F2Y9F7_DEKBR

1616. phosphatidyl-L-serine (1-18:0, 2-16:1) transport, ER membrane-Golgi membrane (reversible) (No1) (r_3815_REVNo1)
   3.5162e-11 prot_A0A3F2Y9U2 [cytoplasm] + pmet_r_3815_REV [Golgi membrane] -> phosphatidyl-L-serine (1-18:0, 2-16:1) [endoplasmic reticulum membrane]
   Genes: A0A3F2Y9U2_DEKBR

1617. phosphatidyl-L-serine (1-18:0, 2-16:1) [endoplasmic reticulum membrane] SLIME rxn (r_3981)
   phosphatidyl-L-serine (1-18:0, 2-16:1) [endoplasmic reticulum membrane] -> 0.762018 phosphatidyl-L-serine backbone [endoplasmic reticulum membrane] + 0.254413 C16:1 chain [cytoplasm] + 0.284483 C18:0 chain [cytoplasm]
   Note: NOTES: pseudo-reaction part of the SLIMEr formalism (PR #112); units in mg/gDWh

1618. phosphatidyl-L-serine (1-18:0, 2-16:1) transport, ER membrane-mitochondrial membrane (r_3767)
   phosphatidyl-L-serine (1-18:0, 2-16:1) [endoplasmic reticulum membrane] -> phosphatidyl-L-serine (1-18:0, 2-16:1) [mitochondrial membrane]

1619. phosphatidyl-L-serine (1-18:0, 2-16:1) transport, ER membrane-mitochondrial membrane (reversible) (r_3767_REV)
   phosphatidyl-L-serine (1-18:0, 2-16:1) [mitochondrial membrane] -> phosphatidyl-L-serine (1-18:0, 2-16:1) [endoplasmic reticulum membrane]

1620. phosphatidyl-L-serine (1-18:0, 2-16:1) transport, ER membrane-vacuolar membrane (r_3847)
   phosphatidyl-L-serine (1-18:0, 2-16:1) [endoplasmic reticulum membrane] -> phosphatidyl-L-serine (1-18:0, 2-16:1) [vacuolar membrane]

1621. phosphatidyl-L-serine (1-18:0, 2-16:1) transport, ER membrane-vacuolar membrane (reversible) (r_3847_REV)
   phosphatidyl-L-serine (1-18:0, 2-16:1) [vacuolar membrane] -> phosphatidyl-L-serine (1-18:0, 2-16:1) [endoplasmic reticulum membrane]

1622. phosphatidyl-L-serine (1-18:0, 2-16:1) transport, ER membrane-Golgi membrane (arm) (arm_r_3815)
   phosphatidyl-L-serine (1-18:0, 2-16:1) -> pmet_r_3815  (endoplasmic reticulum membrane)
   Genes: A0A3F2Y9U2_DEKBR or A0A3F2Y9F7_DEKBR

1623. phosphatidyl-L-serine (1-18:0, 2-16:1) transport, ER membrane-Golgi membrane (No1) (r_3815No1)
   3.5162e-11 prot_A0A3F2Y9U2 [cytoplasm] + pmet_r_3815 [endoplasmic reticulum membrane] -> phosphatidyl-L-serine (1-18:0, 2-16:1) [Golgi membrane]
   Genes: A0A3F2Y9U2_DEKBR

1624. phosphatidyl-L-serine (1-18:0, 2-16:1) transport, ER membrane-cell envelope (No1) (r_3895No1)
   phosphatidyl-L-serine (1-18:0, 2-16:1) [endoplasmic reticulum membrane] + 3.5162e-11 prot_A0A3F2Y9U2 [cytoplasm] -> phosphatidyl-L-serine (1-18:0, 2-16:1) [cell envelope]
   Genes: A0A3F2Y9U2_DEKBR

1625. phosphatidyl-L-serine (1-18:0, 2-16:1) transport, ER membrane-cell envelope (reversible) (No1) (r_3895_REVNo1)
   phosphatidyl-L-serine (1-18:0, 2-16:1) [cell envelope] + 3.5162e-11 prot_A0A3F2Y9U2 [cytoplasm] -> phosphatidyl-L-serine (1-18:0, 2-16:1) [endoplasmic reticulum membrane]
   Genes: A0A3F2Y9U2_DEKBR

1626. phosphatidyl-L-serine (1-18:0, 2-16:1) transport, ER membrane-Golgi membrane (reversible) (No2) (r_3815_REVNo2)
   3.5162e-11 prot_A0A3F2Y9F7 [cytoplasm] + pmet_r_3815_REV [Golgi membrane] -> phosphatidyl-L-serine (1-18:0, 2-16:1) [endoplasmic reticulum membrane]
   Genes: A0A3F2Y9F7_DEKBR

1627. phosphatidyl-L-serine (1-18:1, 2-16:1) transport, ER membrane-Golgi membrane (No2) (r_3816No2)
   3.5162e-11 prot_A0A3F2Y9F7 [cytoplasm] + pmet_r_3816 [endoplasmic reticulum membrane] -> phosphatidyl-L-serine (1-18:1, 2-16:1) [Golgi membrane]
   Genes: A0A3F2Y9F7_DEKBR

1628. phosphatidyl-L-serine (1-18:1, 2-16:1) transport, ER membrane-Golgi membrane (reversible) (arm) (arm_r_3816_REV)
   phosphatidyl-L-serine (1-18:1, 2-16:1) -> pmet_r_3816_REV  (Golgi membrane)
   Genes: A0A3F2Y9U2_DEKBR or A0A3F2Y9F7_DEKBR

1629. phosphatidyl-L-serine (1-18:1, 2-16:1) transport, ER membrane-Golgi membrane (reversible) (No1) (r_3816_REVNo1)
   3.5162e-11 prot_A0A3F2Y9U2 [cytoplasm] + pmet_r_3816_REV [Golgi membrane] -> phosphatidyl-L-serine (1-18:1, 2-16:1) [endoplasmic reticulum membrane]
   Genes: A0A3F2Y9U2_DEKBR

1630. phosphatidyl-L-serine (1-18:1, 2-16:1) [endoplasmic reticulum membrane] SLIME rxn (r_3982)
   phosphatidyl-L-serine (1-18:1, 2-16:1) [endoplasmic reticulum membrane] -> 0.760002 phosphatidyl-L-serine backbone [endoplasmic reticulum membrane] + 0.254413 C16:1 chain [cytoplasm] + 0.282467 C18:1 chain [cytoplasm]
   Note: NOTES: pseudo-reaction part of the SLIMEr formalism (PR #112); units in mg/gDWh

1631. phosphatidyl-L-serine (1-18:1, 2-16:1) transport, ER membrane-mitochondrial membrane (r_3768)
   phosphatidyl-L-serine (1-18:1, 2-16:1) [endoplasmic reticulum membrane] -> phosphatidyl-L-serine (1-18:1, 2-16:1) [mitochondrial membrane]

1632. phosphatidyl-L-serine (1-18:1, 2-16:1) transport, ER membrane-mitochondrial membrane (reversible) (r_3768_REV)
   phosphatidyl-L-serine (1-18:1, 2-16:1) [mitochondrial membrane] -> phosphatidyl-L-serine (1-18:1, 2-16:1) [endoplasmic reticulum membrane]

1633. phosphatidyl-L-serine (1-18:1, 2-16:1) transport, ER membrane-vacuolar membrane (r_3848)
   phosphatidyl-L-serine (1-18:1, 2-16:1) [endoplasmic reticulum membrane] -> phosphatidyl-L-serine (1-18:1, 2-16:1) [vacuolar membrane]

1634. phosphatidyl-L-serine (1-18:1, 2-16:1) transport, ER membrane-vacuolar membrane (reversible) (r_3848_REV)
   phosphatidyl-L-serine (1-18:1, 2-16:1) [vacuolar membrane] -> phosphatidyl-L-serine (1-18:1, 2-16:1) [endoplasmic reticulum membrane]

1635. phosphatidyl-L-serine (1-18:1, 2-16:1) transport, ER membrane-Golgi membrane (arm) (arm_r_3816)
   phosphatidyl-L-serine (1-18:1, 2-16:1) -> pmet_r_3816  (endoplasmic reticulum membrane)
   Genes: A0A3F2Y9U2_DEKBR or A0A3F2Y9F7_DEKBR

1636. phosphatidyl-L-serine (1-18:1, 2-16:1) transport, ER membrane-Golgi membrane (No1) (r_3816No1)
   3.5162e-11 prot_A0A3F2Y9U2 [cytoplasm] + pmet_r_3816 [endoplasmic reticulum membrane] -> phosphatidyl-L-serine (1-18:1, 2-16:1) [Golgi membrane]
   Genes: A0A3F2Y9U2_DEKBR

1637. phosphatidyl-L-serine (1-18:1, 2-16:1) transport, ER membrane-cell envelope (No1) (r_3896No1)
   phosphatidyl-L-serine (1-18:1, 2-16:1) [endoplasmic reticulum membrane] + 3.5162e-11 prot_A0A3F2Y9U2 [cytoplasm] -> phosphatidyl-L-serine (1-18:1, 2-16:1) [cell envelope]
   Genes: A0A3F2Y9U2_DEKBR

1638. phosphatidyl-L-serine (1-18:1, 2-16:1) transport, ER membrane-cell envelope (reversible) (No1) (r_3896_REVNo1)
   phosphatidyl-L-serine (1-18:1, 2-16:1) [cell envelope] + 3.5162e-11 prot_A0A3F2Y9U2 [cytoplasm] -> phosphatidyl-L-serine (1-18:1, 2-16:1) [endoplasmic reticulum membrane]
   Genes: A0A3F2Y9U2_DEKBR

1639. phosphatidyl-L-serine (1-18:1, 2-16:1) transport, ER membrane-Golgi membrane (reversible) (No2) (r_3816_REVNo2)
   3.5162e-11 prot_A0A3F2Y9F7 [cytoplasm] + pmet_r_3816_REV [Golgi membrane] -> phosphatidyl-L-serine (1-18:1, 2-16:1) [endoplasmic reticulum membrane]
   Genes: A0A3F2Y9F7_DEKBR

1640. phosphatidyl-L-serine (1-16:0, 2-18:1) transport, ER membrane-Golgi membrane (No2) (r_3817No2)
   3.5162e-11 prot_A0A3F2Y9F7 [cytoplasm] + pmet_r_3817 [endoplasmic reticulum membrane] -> phosphatidyl-L-serine (1-16:0, 2-18:1) [Golgi membrane]
   Genes: A0A3F2Y9F7_DEKBR

1641. phosphatidyl-L-serine (1-16:0, 2-18:1) transport, ER membrane-Golgi membrane (reversible) (arm) (arm_r_3817_REV)
   phosphatidyl-L-serine (1-16:0, 2-18:1) -> pmet_r_3817_REV  (Golgi membrane)
   Genes: A0A3F2Y9U2_DEKBR or A0A3F2Y9F7_DEKBR

1642. phosphatidyl-L-serine (1-16:0, 2-18:1) transport, ER membrane-Golgi membrane (reversible) (No1) (r_3817_REVNo1)
   3.5162e-11 prot_A0A3F2Y9U2 [cytoplasm] + pmet_r_3817_REV [Golgi membrane] -> phosphatidyl-L-serine (1-16:0, 2-18:1) [endoplasmic reticulum membrane]
   Genes: A0A3F2Y9U2_DEKBR

1643. phosphatidyl-L-serine (1-16:0, 2-18:1) [endoplasmic reticulum membrane] SLIME rxn (r_3983)
   phosphatidyl-L-serine (1-16:0, 2-18:1) [endoplasmic reticulum membrane] -> 0.762018 phosphatidyl-L-serine backbone [endoplasmic reticulum membrane] + 0.256429 C16:0 chain [cytoplasm] + 0.282467 C18:1 chain [cytoplasm]
   Note: NOTES: pseudo-reaction part of the SLIMEr formalism (PR #112); units in mg/gDWh

1644. phosphatidyl-L-serine (1-16:0, 2-18:1) transport, ER membrane-mitochondrial membrane (r_3769)
   phosphatidyl-L-serine (1-16:0, 2-18:1) [endoplasmic reticulum membrane] -> phosphatidyl-L-serine (1-16:0, 2-18:1) [mitochondrial membrane]

1645. phosphatidyl-L-serine (1-16:0, 2-18:1) transport, ER membrane-mitochondrial membrane (reversible) (r_3769_REV)
   phosphatidyl-L-serine (1-16:0, 2-18:1) [mitochondrial membrane] -> phosphatidyl-L-serine (1-16:0, 2-18:1) [endoplasmic reticulum membrane]

1646. phosphatidyl-L-serine (1-16:0, 2-18:1) transport, ER membrane-vacuolar membrane (r_3849)
   phosphatidyl-L-serine (1-16:0, 2-18:1) [endoplasmic reticulum membrane] -> phosphatidyl-L-serine (1-16:0, 2-18:1) [vacuolar membrane]

1647. phosphatidyl-L-serine (1-16:0, 2-18:1) transport, ER membrane-vacuolar membrane (reversible) (r_3849_REV)
   phosphatidyl-L-serine (1-16:0, 2-18:1) [vacuolar membrane] -> phosphatidyl-L-serine (1-16:0, 2-18:1) [endoplasmic reticulum membrane]

1648. phosphatidyl-L-serine (1-16:0, 2-18:1) transport, ER membrane-Golgi membrane (arm) (arm_r_3817)
   phosphatidyl-L-serine (1-16:0, 2-18:1) -> pmet_r_3817  (endoplasmic reticulum membrane)
   Genes: A0A3F2Y9U2_DEKBR or A0A3F2Y9F7_DEKBR

1649. phosphatidyl-L-serine (1-16:0, 2-18:1) transport, ER membrane-Golgi membrane (No1) (r_3817No1)
   3.5162e-11 prot_A0A3F2Y9U2 [cytoplasm] + pmet_r_3817 [endoplasmic reticulum membrane] -> phosphatidyl-L-serine (1-16:0, 2-18:1) [Golgi membrane]
   Genes: A0A3F2Y9U2_DEKBR

1650. phosphatidyl-L-serine (1-16:0, 2-18:1) transport, ER membrane-cell envelope (No1) (r_3897No1)
   phosphatidyl-L-serine (1-16:0, 2-18:1) [endoplasmic reticulum membrane] + 3.5162e-11 prot_A0A3F2Y9U2 [cytoplasm] -> phosphatidyl-L-serine (1-16:0, 2-18:1) [cell envelope]
   Genes: A0A3F2Y9U2_DEKBR

1651. phosphatidyl-L-serine (1-16:0, 2-18:1) transport, ER membrane-cell envelope (reversible) (No1) (r_3897_REVNo1)
   phosphatidyl-L-serine (1-16:0, 2-18:1) [cell envelope] + 3.5162e-11 prot_A0A3F2Y9U2 [cytoplasm] -> phosphatidyl-L-serine (1-16:0, 2-18:1) [endoplasmic reticulum membrane]
   Genes: A0A3F2Y9U2_DEKBR

1652. phosphatidyl-L-serine (1-16:0, 2-18:1) transport, ER membrane-Golgi membrane (reversible) (No2) (r_3817_REVNo2)
   3.5162e-11 prot_A0A3F2Y9F7 [cytoplasm] + pmet_r_3817_REV [Golgi membrane] -> phosphatidyl-L-serine (1-16:0, 2-18:1) [endoplasmic reticulum membrane]
   Genes: A0A3F2Y9F7_DEKBR

1653. phosphatidyl-L-serine (1-16:1, 2-18:1) transport, ER membrane-Golgi membrane (No2) (r_3818No2)
   3.5162e-11 prot_A0A3F2Y9F7 [cytoplasm] + pmet_r_3818 [endoplasmic reticulum membrane] -> phosphatidyl-L-serine (1-16:1, 2-18:1) [Golgi membrane]
   Genes: A0A3F2Y9F7_DEKBR

1654. phosphatidyl-L-serine (1-16:1, 2-18:1) transport, ER membrane-Golgi membrane (reversible) (arm) (arm_r_3818_REV)
   phosphatidyl-L-serine (1-16:1, 2-18:1) -> pmet_r_3818_REV  (Golgi membrane)
   Genes: A0A3F2Y9U2_DEKBR or A0A3F2Y9F7_DEKBR

1655. phosphatidyl-L-serine (1-16:1, 2-18:1) transport, ER membrane-Golgi membrane (reversible) (No1) (r_3818_REVNo1)
   3.5162e-11 prot_A0A3F2Y9U2 [cytoplasm] + pmet_r_3818_REV [Golgi membrane] -> phosphatidyl-L-serine (1-16:1, 2-18:1) [endoplasmic reticulum membrane]
   Genes: A0A3F2Y9U2_DEKBR

1656. phosphatidyl-L-serine (1-16:1, 2-18:1) [endoplasmic reticulum membrane] SLIME rxn (r_3984)
   phosphatidyl-L-serine (1-16:1, 2-18:1) [endoplasmic reticulum membrane] -> 0.760002 phosphatidyl-L-serine backbone [endoplasmic reticulum membrane] + 0.254413 C16:1 chain [cytoplasm] + 0.282467 C18:1 chain [cytoplasm]
   Note: NOTES: pseudo-reaction part of the SLIMEr formalism (PR #112); units in mg/gDWh

1657. phosphatidyl-L-serine (1-16:1, 2-18:1) transport, ER membrane-mitochondrial membrane (r_3770)
   phosphatidyl-L-serine (1-16:1, 2-18:1) [endoplasmic reticulum membrane] -> phosphatidyl-L-serine (1-16:1, 2-18:1) [mitochondrial membrane]

1658. phosphatidyl-L-serine (1-16:1, 2-18:1) transport, ER membrane-mitochondrial membrane (reversible) (r_3770_REV)
   phosphatidyl-L-serine (1-16:1, 2-18:1) [mitochondrial membrane] -> phosphatidyl-L-serine (1-16:1, 2-18:1) [endoplasmic reticulum membrane]

1659. phosphatidyl-L-serine (1-16:1, 2-18:1) transport, ER membrane-vacuolar membrane (r_3850)
   phosphatidyl-L-serine (1-16:1, 2-18:1) [endoplasmic reticulum membrane] -> phosphatidyl-L-serine (1-16:1, 2-18:1) [vacuolar membrane]

1660. phosphatidyl-L-serine (1-16:1, 2-18:1) transport, ER membrane-vacuolar membrane (reversible) (r_3850_REV)
   phosphatidyl-L-serine (1-16:1, 2-18:1) [vacuolar membrane] -> phosphatidyl-L-serine (1-16:1, 2-18:1) [endoplasmic reticulum membrane]

1661. phosphatidyl-L-serine (1-16:1, 2-18:1) transport, ER membrane-Golgi membrane (arm) (arm_r_3818)
   phosphatidyl-L-serine (1-16:1, 2-18:1) -> pmet_r_3818  (endoplasmic reticulum membrane)
   Genes: A0A3F2Y9U2_DEKBR or A0A3F2Y9F7_DEKBR

1662. phosphatidyl-L-serine (1-16:1, 2-18:1) transport, ER membrane-Golgi membrane (No1) (r_3818No1)
   3.5162e-11 prot_A0A3F2Y9U2 [cytoplasm] + pmet_r_3818 [endoplasmic reticulum membrane] -> phosphatidyl-L-serine (1-16:1, 2-18:1) [Golgi membrane]
   Genes: A0A3F2Y9U2_DEKBR

1663. phosphatidyl-L-serine (1-16:1, 2-18:1) transport, ER membrane-cell envelope (No1) (r_3898No1)
   phosphatidyl-L-serine (1-16:1, 2-18:1) [endoplasmic reticulum membrane] + 3.5162e-11 prot_A0A3F2Y9U2 [cytoplasm] -> phosphatidyl-L-serine (1-16:1, 2-18:1) [cell envelope]
   Genes: A0A3F2Y9U2_DEKBR

1664. phosphatidyl-L-serine (1-16:1, 2-18:1) transport, ER membrane-cell envelope (reversible) (No1) (r_3898_REVNo1)
   phosphatidyl-L-serine (1-16:1, 2-18:1) [cell envelope] + 3.5162e-11 prot_A0A3F2Y9U2 [cytoplasm] -> phosphatidyl-L-serine (1-16:1, 2-18:1) [endoplasmic reticulum membrane]
   Genes: A0A3F2Y9U2_DEKBR

1665. phosphatidyl-L-serine (1-16:1, 2-18:1) transport, ER membrane-Golgi membrane (reversible) (No2) (r_3818_REVNo2)
   3.5162e-11 prot_A0A3F2Y9F7 [cytoplasm] + pmet_r_3818_REV [Golgi membrane] -> phosphatidyl-L-serine (1-16:1, 2-18:1) [endoplasmic reticulum membrane]
   Genes: A0A3F2Y9F7_DEKBR

1666. phosphatidyl-L-serine (1-18:0, 2-18:1) transport, ER membrane-Golgi membrane (No2) (r_3819No2)
   3.5162e-11 prot_A0A3F2Y9F7 [cytoplasm] + pmet_r_3819 [endoplasmic reticulum membrane] -> phosphatidyl-L-serine (1-18:0, 2-18:1) [Golgi membrane]
   Genes: A0A3F2Y9F7_DEKBR

1667. phosphatidyl-L-serine (1-18:0, 2-18:1) transport, ER membrane-Golgi membrane (reversible) (arm) (arm_r_3819_REV)
   phosphatidyl-L-serine (1-18:0, 2-18:1) -> pmet_r_3819_REV  (Golgi membrane)
   Genes: A0A3F2Y9U2_DEKBR or A0A3F2Y9F7_DEKBR

1668. phosphatidyl-L-serine (1-18:0, 2-18:1) transport, ER membrane-Golgi membrane (reversible) (No1) (r_3819_REVNo1)
   3.5162e-11 prot_A0A3F2Y9U2 [cytoplasm] + pmet_r_3819_REV [Golgi membrane] -> phosphatidyl-L-serine (1-18:0, 2-18:1) [endoplasmic reticulum membrane]
   Genes: A0A3F2Y9U2_DEKBR

1669. phosphatidyl-L-serine (1-18:0, 2-18:1) [endoplasmic reticulum membrane] SLIME rxn (r_3985)
   phosphatidyl-L-serine (1-18:0, 2-18:1) [endoplasmic reticulum membrane] -> 0.790072 phosphatidyl-L-serine backbone [endoplasmic reticulum membrane] + 0.284483 C18:0 chain [cytoplasm] + 0.282467 C18:1 chain [cytoplasm]
   Note: NOTES: pseudo-reaction part of the SLIMEr formalism (PR #112); units in mg/gDWh